L-methionine biosynthesis via de novo pathway in Streptomonospora alba

Class: Amino-acid biosynthesis. Proteins placed by automatic annotation (unreviewed entries).

Sub-pathway: L-homoserine from L-aspartate
Step 1 of 3: aspartate kinase (EC 2.7.2.4). Genes: LP52_15760 (A0A0C2FFH9)
  L-aspartate + ATP = 4-phospho-L-aspartate + ADP [RHEA:23776]
Step 2 of 3: aspartate-semialdehyde dehydrogenase (EC 1.2.1.11). Genes: asd (LP52_15765, A0A0C2JGD9)
  L-aspartate 4-semialdehyde + phosphate + NADP(+) = 4-phospho-L-aspartate + NADPH + H(+) [RHEA:24284]
Step 3 of 3: homoserine dehydrogenase (EC 1.1.1.3). Genes: LP52_20145 (A0A0C2G1T9)
  L-homoserine + NAD(+) = L-aspartate 4-semialdehyde + NADH + H(+) [RHEA:15757]
  L-homoserine + NADP(+) = L-aspartate 4-semialdehyde + NADPH + H(+) [RHEA:15761]

Sub-pathway: L-methionine from L-homocysteine (MetE route)
Step 1 of 1: 5-methyltetrahydropteroyltriglutamate--homocysteine S-methyltransferase (EC 2.1.1.14). Genes: metE (LP52_09490, A0A0C2FIH4)
  5-methyltetrahydropteroyltri-L-glutamate + L-homocysteine = tetrahydropteroyltri-L-glutamate + L-methionine [RHEA:21196]

Sub-pathway: L-methionine from L-homocysteine (MetH route)
Step 1 of 1: methionine synthase (EC 2.1.1.13). Genes: LP52_23175 (A0A0C2J5U2)
  (6S)-5-methyl-5,6,7,8-tetrahydrofolate + L-homocysteine = (6S)-5,6,7,8-tetrahydrofolate + L-methionine [RHEA:11172]
